Phospholipid metabolism in Nocardioides jishulii

Class: Lipid metabolism. Proteins placed by automatic annotation (unreviewed entries).

Other members. Genes: FC770_08390 (A0A4U2YP23), pgsA (FC770_09385, A0A4V5TMB7)
